A KEGG organism pathway
Organism: Methylovorus glucosotrophus (Prokaryotes > Bacteria > Betaproteobacteria > Methylovorus)
The steps and any description are KEGG's general ones. This genome's genes are matched to them by orthology.

Reaction sequence 1
1) L-Aspartate => Iminoaspartate. L-Aspartate + Oxygen <=> Iminoaspartate + Hydrogen peroxide (R00481, EC 1.4.3.16). Catalysed by L-aspartate oxidase: Msip34_1788.
2) Iminoaspartate => Quinolinate. Quinolinate + 2 H2O + Orthophosphate <=> Iminoaspartate + Glycerone phosphate (R04292, EC 2.5.1.72). Catalysed by quinolinate synthase: Msip34_2448.
3) Quinolinate => Nicotinate D-ribonucleotide. Nicotinate D-ribonucleotide + Diphosphate + CO2 <=> Quinolinate + 5-Phospho-alpha-D-ribose 1-diphosphate (R03348, EC 2.4.2.19). Catalysed by nicotinate-nucleotide pyrophosphorylase (carboxylating): Msip34_0611.
4) Nicotinate D-ribonucleotide <=> Deamino-NAD+. ATP + Nicotinate D-ribonucleotide <=> Diphosphate + Deamino-NAD+ (R03005, EC 2.7.7.18). Catalysed by nicotinate-nucleotide adenylyltransferase: Msip34_0570.
5) Deamino-NAD+ => NAD+. ATP + Deamino-NAD+ + L-Glutamine + H2O <=> AMP + Diphosphate + NAD+ + L-Glutamate (R00257, EC 6.3.5.1). Catalysed by NAD+ synthase (glutamine-hydrolysing): Msip34_0908.

Further reactions
  Nicotinate D-ribonucleotide => Nicotinate D-ribonucleoside. Nicotinate D-ribonucleotide + H2O <=> Nicotinate D-ribonucleoside + Orthophosphate (R03346, EC 3.1.3.5). Catalysed by 5'/3'-nucleotidase: Msip34_0987.
  Nicotinamide D-ribonucleotide <=> NAD+. ATP + Nicotinamide D-ribonucleotide <=> Diphosphate + NAD+ (R00137, EC 2.7.7.18). Catalysed by nicotinate-nucleotide adenylyltransferase: Msip34_0570.
  NAD+ => NADP+. ATP + NAD+ <=> ADP + NADP+ (R00104, EC 2.7.1.23). Catalysed by NAD+ kinase: Msip34_1884.
  Nicotinamide D-ribonucleotide => Nicotinate D-ribonucleotide. Nicotinamide D-ribonucleotide + H2O <=> Nicotinate D-ribonucleotide + Ammonia (R02322, EC 3.5.1.42). Catalysed by nicotinamide-nucleotide amidase: Msip34_2189.
  Nicotinamide D-ribonucleotide => Nicotinamide-beta-riboside. Nicotinamide D-ribonucleotide + H2O <=> Nicotinamide-beta-riboside + Orthophosphate (R02323, EC 3.1.3.5). Catalysed by 5'/3'-nucleotidase: Msip34_0987.

The pathway described above: Nicotinate and nicotinamide metabolism - Methylovorus glucosotrophus
KEGG pathway mei00760
Class: Metabolism > Metabolism of cofactors and vitamins

Modules complete in this genome
  NAD biosynthesis, aspartate => quinolinate => NAD (M00115)
